Ergosterol biosynthesis in Fusarium mundagurra

Class: Steroid metabolism. Proteins placed by automatic annotation (unreviewed entries).

Other members. Genes: FMUND_13973 (A0A8H5XWG9)
